Organism: Mus musculus (translated from human by orthology)
Modification: phosphorylation
Evidence: text mining, prediction, high-throughput screens or automatic expansion of pathway diagrams; not curated as such by hand; the effect may be indirect

Proteins and sites reported downstream:
- H2ax: Ser140 [REACH; PMID 30533199, 31570834]
- Tp53: Ser18 [REACH; PMID 19409520]
- Trp53: Ser18 [REACH; PMID 19409520]

Upstream protein: Rad50